One subsystem of EMBL GEMs Cellvibrio mixtus subsp mixtus J3 8, a genome-scale metabolic model of Cellvibrio mixtus subsp mixtus J3 8: 3 reactions and 3 genes.
The model file names no subsystems; reactions are grouped by the subsystem or pathway that their identifiers have in BiGG, VMH, KEGG or MetaCyc, so a group may be only a fragment of its pathway.

1. HPA permease
   H+ [periplasm] + 3 Hydroxyphenylacetic acid [periplasm] => H+ [cytosol] + 3 Hydroxyphenylacetic acid [cytosol]
   Genes: WP_039913238.1

2. HPA monooxygenase, EC 1.14.14.9
   H+ + NADH + O2 + 3 Hydroxyphenylacetic acid => H2O + NAD+ + 3-4-Dihydroxyphenylacetate  (cytosol)

3. Phenylacetic acid transport via outer membrane porin
   Phenylacetic acid [extracellular space] <=> Phenylacetic acid [periplasm]
   Genes: WP_039916556.1 or WP_039916704.1

Subsystem: Aromatic Acid Breakdown